Chlamydia felis Fe/C-56
=======================

Carbohydrate-active enzymes of this genome, by CAZy family (locus or protein name [GenBank protein]).
Taxonomy ID: 264202
Lineage: cellular organisms; Bacteria; Pseudomonadati; PVC group; Chlamydiota; Chlamydiia; Chlamydiales; Chlamydiaceae; Chlamydia/Chlamydophila group; Chlamydia; Chlamydia felis
Glycoside Hydrolases (GH) in 4 proteins; GlycosylTransferases (GT) in 8 proteins; Carbohydrate Esterases (CE) in 1 proteins; Carbohydrate-Binding Modules (CBM) in 5 proteins

GH77
  CF0551 (MalQ) [BAE81323.1]
GH171
  ORF [BAE80804.1]
GT5
  CF0193 (GlgA) [BAE80965.1]
GT19
  CF0221 (LpxB) [BAE80993.1]
GT28
  CF0152 (MurG) [BAE80924.1]
GT30
  CF0392 (KdtA1) [BAE81164.1]
GT35
  CF0532 (GlgP) [BAE81304.1]
GT44
  CF0442 (LifA) [BAE81214.1]
GT119
  CF0151 (FtsW) [BAE80923.1]
  CF0114 (RodA) [BAE80886.1]
CE11
  CF0918 (LpxC) [BAE81690.1]
CBM48+GH13
  CF0600 (GlgX) [BAE81372.1]
  CF0740 (GlgB) [BAE81512.1]
CBM50
  CF0859 (LysM) [BAE81631.1]
  CF0036 (Ami2) [BAE80808.1]
CBM50+CBM50
  CF0150 (NlpD) [BAE80922.1]